A KEGG organism pathway
Organism: Enterobacteriaceae endosymbiont of Plateumaris pusilla (Prokaryotes > Bacteria > Enterobacteria > unclassified Enterobacteriaceae)
Projected from a reference pathway through KEGG orthologs, so not all of it need apply to this organism.

## Genes
  GJT83_00750: D-alanine--D-alanine ligase [K01921; EC 6.3.2.4]
  alr (GJT83_00105): alanine racemase [K01775; EC 5.1.1.1]
  murF (GJT83_00725): UDP-N-acetylmuramoyl-tripeptide--D-alanyl-D-alanine ligase [K01929; EC 6.3.2.10]
  GJT83_00730: phospho-N-acetylmuramoyl-pentapeptide-transferase [K01000; EC 2.7.8.13]
  murG (GJT83_00740): undecaprenyldiphospho-muramoylpentapeptide beta-N-acetylglucosaminyltransferase [K02563; EC 2.4.1.227]

Name of this pathway: Vancomycin resistance - Enterobacteriaceae endosymbiont of Plateumaris pusilla
KEGG pathway eep01502
Class: Human Diseases > Drug resistance: antimicrobial

Vancomycin (VCM) is a glycopeptide antibiotic agent that inhibits the synthesis of peptidolgycan in the production of bacterial cell walls. It is active in most Gram-positive bacteria and acts by binding to the D-Ala-D-Ala C-terminus of pentapeptide, thus blocking the addition of subunits to the peptidoglycan backbone. The resistance to VCM was first described among enterococci in the late 1980s in Europe. Subsequently, vancomycin-resistant enteococci (VRE) have been observed in many countries. The genes encoding resistance are carried on plasmids that can tranfer themselves from cell to cell and on tranponsons that can jump from plamids to the chromosome. Up to now, at least six resistance operon types are characterized, namely VanA, VanB, VanC, VanD, VanE and VanG. The VanA and VanB operons are detected on plasmids or in the chromosome, whereas the rest are found in the chromosome. In addition, Streptomyces, which is non-pathogenic, non-glycopeptide-producing actinomycete, also shows high-level resistance to VCM. In Streptomyces, novel genes (vanK and vanJ) are characterized with no counterparts found in the resistance clusters of pathogenic bacteria. The expression of vancomycin resistance pathway is induced by the VanS-VanR two component system, and D-Ala-D-Lac or D-Ala-D-Ser dipsipeptides are formed in place of D-Ala-D-Ala dipeptide. Thus, VCM cannot bind to pentadepsipeptide[D-Lac] or pentadepsipeptide[D-Ser]. The D-Ala-D-Lac variation shows high levels of resistance to VCM, especially in VanA type, wheras the D-Ala-D-Ser variation shows low levels of resistance. The modified pepidoglycan can interact with cross-linking enzymes (PBPs), thus cell wall is successfully formed.
